Organism: Brassica rapa
Source: MapMan bin assignment (PLAZA 5.0)

Genes assigned to this bin (3):
- BraA02t06507Z
- BraA07t30866Z
- BraA07t31058Z

MapMan bin: Photosynthesis > photophosphorylation > photosystem II > PS-II complex > component PsbY
Identifier: 1.1.1.2.13
Parent bin: Photosynthesis > photophosphorylation > photosystem II > PS-II complex
